Organism: Papaver somniferum. Proteins placed by automatic annotation (unreviewed entries).

Member: 2-methoxy-6-polyprenyl-1,4-benzoquinol methylase (EC 2.1.1.201). Genes: COQ5 (C5167_037003, A0A4Y7I9H7), COQ5 (C5167_008500, A0A4Y7JXM3)
  a 2-methoxy-6-(all-trans-polyprenyl)benzene-1,4-diol + S-adenosyl-L-methionine = a 5-methoxy-2-methyl-3-(all-trans-polyprenyl)benzene-1,4-diol + S-adenosyl-L-homocysteine + H(+) [RHEA:28286]
Member: 3-demethylubiquinol 3-O-methyltransferase (EC 2.1.1.64); polyprenyldihydroxybenzoate methyltransferase (EC 2.1.1.114). Genes: COQ3 (C5167_008889, A0A4Y7JZT0)
  a 3-demethylubiquinol + S-adenosyl-L-methionine = a ubiquinol + S-adenosyl-L-homocysteine + H(+) [RHEA:44380]
  a 3-demethylubiquinone + S-adenosyl-L-methionine = a ubiquinone + S-adenosyl-L-homocysteine [RHEA:81215]
  a 3,4-dihydroxy-5-(all-trans-polyprenyl)benzoate + S-adenosyl-L-methionine = a 4-hydroxy-3-methoxy-5-(all-trans-polyprenyl)benzoate + S-adenosyl-L-homocysteine + H(+) [RHEA:44452]
Member: 4-hydroxybenzoate polyprenyltransferase (EC 2.5.1.39). Genes: C5167_046270 (A0A4Y7LGZ1)
  an all-trans-polyprenyl diphosphate + 4-hydroxybenzoate = a 4-hydroxy-3-(all-trans-polyprenyl)benzoate + diphosphate [RHEA:44504]
Member: 4-hydroxy-3-methoxy-5-polyprenylbenzoate decarboxylase (EC 4.1.1.130). Genes: C5167_006016 (A0A4Y7JFY1), C5167_022483 (A0A4Y7JL38), C5167_042544 (A0A4Y7L5R2)
  a 4-hydroxy-3-methoxy-5-(all-trans-polyprenyl)benzoate + H(+) = a 2-methoxy-6-(all-trans-polyprenyl)phenol + CO2 [RHEA:81179]
Member: 2-methoxy-6-polyprenylphenol 4-hydroxylase (EC 1.14.15.46); 4-hydroxy-3-polyprenylbenzoate 5-hydroxylase (EC 1.14.15.45). Genes: COQ6 (C5167_031976, A0A4Y7K7B1)
  a 2-methoxy-6-(all-trans-polyprenyl)phenol + 2 reduced [2Fe-2S]-[ferredoxin] + O2 + 2 H(+) = a 2-methoxy-6-(all-trans-polyprenyl)benzene-1,4-diol + 2 oxidized [2Fe-2S]-[ferredoxin] + H2O [RHEA:81183]
  a 4-hydroxy-3-(all-trans-polyprenyl)benzoate + 2 reduced [2Fe-2S]-[ferredoxin] + O2 + 2 H(+) = a 3,4-dihydroxy-5-(all-trans-polyprenyl)benzoate + 2 oxidized [2Fe-2S]-[ferredoxin] + H2O [RHEA:81195]
Member: 4-hydroxy-3-polyprenylbenzoate 5-hydroxylase (EC 1.14.15.45); 2-methoxy-6-polyprenylphenol 4-hydroxylase (EC 1.14.15.46). Genes: COQ6 (C5167_024104, A0A4Y7JMI2)
  a 4-hydroxy-3-(all-trans-polyprenyl)benzoate + 2 reduced [2Fe-2S]-[ferredoxin] + O2 + 2 H(+) = a 3,4-dihydroxy-5-(all-trans-polyprenyl)benzoate + 2 oxidized [2Fe-2S]-[ferredoxin] + H2O [RHEA:81195]
  a 2-methoxy-6-(all-trans-polyprenyl)phenol + 2 reduced [2Fe-2S]-[ferredoxin] + O2 + 2 H(+) = a 2-methoxy-6-(all-trans-polyprenyl)benzene-1,4-diol + 2 oxidized [2Fe-2S]-[ferredoxin] + H2O [RHEA:81183]

Pathway: ubiquinone biosynthesis (cofactor biosynthesis) in Papaver somniferum.
